Amino acid metabolism > degradation > proline > proline dehydrogenase
Pisum sativum, MapMan bin assignment (PLAZA 5.0)

Identifier: 4.2.3.1
Parent bin: Amino acid metabolism > degradation > proline

Genes assigned to this bin (2):
- Psat3g191960
- Psat1g063160
